A KEGG organism pathway
Organism: Acetobacter aceti (Prokaryotes > Bacteria > Alphaproteobacteria > Acetobacter)
Derived from the reference map by orthology, which does not show that the pathway is active here.

## Reaction sequence 1
(1) L-Aspartate => Iminoaspartate. L-Aspartate + Oxygen <=> Iminoaspartate + Hydrogen peroxide (R00481, EC 1.4.3.16). Catalysed by L-aspartate oxidase: A0U92_08635. Alternatively: L-Aspartate + NAD+ <=> Iminoaspartate + NADH + H+ (R07410, EC 1.4.1.21). Catalysed by aspartate dehydrogenase: A0U92_13860. Alternatively: L-Aspartate + NADP+ <=> Iminoaspartate + NADPH + H+ (R07407, EC 1.4.1.21). Catalysed by aspartate dehydrogenase: A0U92_13860.
(2) Iminoaspartate => Quinolinate. Quinolinate + 2 H2O + Orthophosphate <=> Iminoaspartate + Glycerone phosphate (R04292, EC 2.5.1.72). Catalysed by quinolinate synthase: A0U92_06060.
(3) Quinolinate => Nicotinate D-ribonucleotide. Nicotinate D-ribonucleotide + Diphosphate + CO2 <=> Quinolinate + 5-Phospho-alpha-D-ribose 1-diphosphate (R03348, EC 2.4.2.19). Catalysed by nicotinate-nucleotide pyrophosphorylase (carboxylating): A0U92_06065.
(4) Nicotinate D-ribonucleotide <=> Deamino-NAD+. ATP + Nicotinate D-ribonucleotide <=> Diphosphate + Deamino-NAD+ (R03005, EC 2.7.7.18). Catalysed by nicotinate-nucleotide adenylyltransferase: A0U92_10170.
(5) Deamino-NAD+ => NAD+. ATP + Deamino-NAD+ + L-Glutamine + H2O <=> AMP + Diphosphate + NAD+ + L-Glutamate (R00257, EC 6.3.5.1). Catalysed by NAD+ synthase (glutamine-hydrolysing): nadE (A0U92_01525).

## Further reactions
  Succinate semialdehyde => Succinate. Succinate semialdehyde + NAD+ + H2O <=> Succinate + NADH + H+ (R00713, EC 1.2.1.16). Catalysed by succinate-semialdehyde dehydrogenase / glutarate-semialdehyde dehydrogenase: A0U92_05835, gabD (A0U92_01690), A0U92_00640.
  Succinate semialdehyde => Succinate. Succinate semialdehyde + NADP+ + H2O <=> Succinate + NADPH + H+ (R00714, EC 1.2.1.16, 1.2.1.79). Catalysed by succinate-semialdehyde dehydrogenase / glutarate-semialdehyde dehydrogenase: A0U92_05835, gabD, A0U92_00640.
  Nicotinate D-ribonucleotide <=> Nicotinate. Nicotinate D-ribonucleotide + Diphosphate + ADP + Orthophosphate <=> Nicotinate + 5-Phospho-alpha-D-ribose 1-diphosphate + ATP + H2O + H+ (R01724, EC 6.3.4.21). Catalysed by nicotinate phosphoribosyltransferase: A0U92_03935.
  Deamino-NAD+ => Nicotinate D-ribonucleotide. Deamino-NAD+ + H2O <=> AMP + Nicotinate D-ribonucleotide (R03004, EC 3.6.1.9). Catalysed by nucleoside triphosphate diphosphatase: A0U92_11045.
  Nicotinamide => Nicotinate. Nicotinamide + H2O <=> Nicotinate + Ammonia (R01268, EC 3.5.1.19). Catalysed by nicotinamidase/pyrazinamidase: A0U92_10880.
  NAD+ => Nicotinamide D-ribonucleotide. NAD+ + H2O <=> AMP + Nicotinamide D-ribonucleotide (R00103, EC 3.6.1.9). Catalysed by nucleoside triphosphate diphosphatase: A0U92_11045.
  Nicotinamide D-ribonucleotide <=> NAD+. ATP + Nicotinamide D-ribonucleotide <=> Diphosphate + NAD+ (R00137, EC 2.7.7.18). Catalysed by nicotinate-nucleotide adenylyltransferase: A0U92_10170.
  NAD+ => NADP+. ATP + NAD+ <=> ADP + NADP+ (R00104, EC 2.7.1.23). Catalysed by NAD+ kinase: ppnK (A0U92_03735).
  NAD+ <=> NADP+. NADPH + NAD+ <=> NADP+ + NADH (R00112, EC 1.6.1.1). Catalysed by NAD(P) transhydrogenase: A0U92_04565.
  NAD+ => Nicotinamide. NAD+ + Histone N6-acetyl-L-lysine + H2O <=> Nicotinamide + Histone-L-lysine + O-Acetyl-ADP-ribose + H+ (R10633, EC 2.3.1.286). Catalysed by NAD-dependent protein deacetylase/lipoamidase: A0U92_07840.
  NAD+ => Nicotinamide. NAD+ + Protein N6-acetyl-L-lysine + H2O <=> Nicotinamide + Protein lysine + O-Acetyl-ADP-ribose + H+ (R10634, EC 2.3.1.286). Catalysed by NAD-dependent protein deacetylase/lipoamidase: A0U92_07840.
  NAD+ <=> NADP+. NADPH + NAD+ + H+ <=> NADP+ + NADH + H+ (R13176, EC 7.1.1.1). Catalysed by proton-translocating NAD(P)+ transhydrogenase subunit alpha: A0U92_05850, A0U92_05855; proton-translocating NAD(P)+ transhydrogenase subunit beta: A0U92_05845.
  Nicotinamide D-ribonucleotide => Nicotinate D-ribonucleotide. Nicotinamide D-ribonucleotide + H2O <=> Nicotinate D-ribonucleotide + Ammonia (R02322, EC 3.5.1.42). Catalysed by nicotinamide-nucleotide amidase: A0U92_10020.

Name of this pathway: Nicotinate and nicotinamide metabolism - Acetobacter aceti
KEGG pathway aace00760
Class: Metabolism > Metabolism of cofactors and vitamins

## Modules complete in this genome
  NAD biosynthesis, aspartate => quinolinate => NAD (M00115)
